Organism: Oryza sativa Kitaake
Source: MapMan bin assignment (PLAZA 5.0)

Genes assigned to this bin (3):
- OsKitaake01g478700
- OsKitaake05g147900
- OsKitaake08g174700

MapMan bin: RNA biosynthesis > RNA polymerase II-dependent transcription > RNA polymerase-II phosphorylation/dephosphorylation > CTDK-I protein kinase complex > catalytic component CDKC-1/CTK1
Identifier: 15.3.2.1.1
Parent bin: RNA biosynthesis > RNA polymerase II-dependent transcription > RNA polymerase-II phosphorylation/dephosphorylation > CTDK-I protein kinase complex
